# Ascorbate and aldarate metabolism - Providencia rettgeri
KEGG pathway prg00053
Organism: Providencia rettgeri (Prokaryotes > Bacteria > Enterobacteria > Providencia)
Genes are placed on KEGG's reference pathway by orthology. The organism may not use every step.
Class: Metabolism > Carbohydrate metabolism

[Ascorbate degradation, ascorbate => D-xylulose-5P (module M00550, complete in this genome)]
1) Ascorbate => L-Ascorbate 6-phosphate. Protein N(pi)-phospho-L-histidine + Ascorbate <=> Protein histidine + L-Ascorbate 6-phosphate (R07671, EC 2.7.1.194). Catalysed by ascorbate PTS system EIIA or EIIAB component: ulaC_1 (RB151_018610), ulaC_2 (RB151_028370); ascorbate PTS system EIIB component: ulaB (RB151_018600), ulaA_2 (RB151_028360); ascorbate PTS system EIIC component: ulaA_2 (RB151_028360), ulaA_1 (RB151_018590).
2) L-Ascorbate 6-phosphate => 3-Dehydro-L-gulonate 6-phosphate. L-Ascorbate 6-phosphate + H2O <=> 3-Dehydro-L-gulonate 6-phosphate (R07677, EC 3.1.1.-). Catalysed by L-ascorbate 6-phosphate lactonase: ulaG (RB151_028340).
3) 3-Dehydro-L-gulonate 6-phosphate => L-Xylulose 5-phosphate. 3-Dehydro-L-gulonate 6-phosphate + H+ <=> L-Xylulose 5-phosphate + CO2 (R07125, EC 4.1.1.85). Catalysed by 3-dehydro-L-gulonate-6-phosphate decarboxylase: sgbH (RB151_028390).
4) L-Xylulose 5-phosphate => L-Ribulose 5-phosphate. L-Ribulose 5-phosphate <=> L-Xylulose 5-phosphate (R03244, EC 5.1.3.22). Catalysed by L-ribulose-5-phosphate 3-epimerase: ulaE (RB151_039290).
5) L-Ribulose 5-phosphate <=> D-Xylulose 5-phosphate (R05850, EC 5.1.3.4). Catalysed by L-ribulose-5-phosphate 4-epimerase: araD (RB151_039230).

[UDP-GlcA/GalA biosynthesis, UDP-Glc => UDP-GlcA => UDP-GalA (module M00999, complete in this genome)]
1) UDP-glucose => UDP-glucuronate. UDP-glucose + H2O + 2 NAD+ <=> UDP-glucuronate + 2 NADH + 2 H+ (R00286, EC 1.1.1.22). Catalysed by UDPglucose 6-dehydrogenase: ugd_1 (RB151_009280), ugd_2 (RB151_044530).
2) UDP-glucuronate <=> UDP-D-galacturonate (R01385, EC 5.1.3.6). Catalysed by UDP-glucuronate 4-epimerase: RB151_009270, RB151_044540.

[Further reactions]
- D-Galactaro-1,4-lactone <=> 5-Dehydro-4-deoxy-D-glucarate (R10847, EC 5.5.1.27). Catalysed by D-galactarolactone cycloisomerase: rhmD (RB151_022700).
- L-Galactonate => D-Tagaturonate. L-Galactonate + NAD+ <=> D-Tagaturonate + NADH + H+ (R12146, EC 1.1.1.414). Catalysed by L-galactonate 5-dehydrogenase: yjjN (RB151_028060).
- 3-Dehydro-L-gulonate => 3-Dehydro-L-gulonate 6-phosphate. 3-Dehydro-L-gulonate + ATP <=> 3-Dehydro-L-gulonate 6-phosphate + ADP (R07127, EC 2.7.1.53). Catalysed by L-xylulokinase: lyx_1 (RB151_011020), lyx_2 (RB151_011030), lyx_3 (RB151_039300).

[Compounds on the reference map, across all species]
Pyruvate; 2-Oxoglutarate; UDP-glucose; Ascorbate; GDP-mannose; myo-Inositol; UDP-glucuronate; D-Glucuronate; D-Arabinose; D-Xylulose 5-phosphate; L-Arabinose; D-Galacturonate; 2,5-Dioxopentanoate; L-Arabinonate; D-Tagaturonate; UDP-D-galacturonate; 3-Dehydro-L-gulonate; D-Arabinono-1,4-lactone; 5-Dehydro-4-deoxy-D-glucarate; 2-Dehydro-3-deoxy-L-arabinonate; L-Gulonate; D-Glucarate; D-Arabinonate; D-Galactarate; L-Gulono-1,4-lactone; Monodehydroascorbate; L-Ribulose 5-phosphate; L-Arabinono-1,4-lactone; L-Galactono-1,4-lactone; 2-Hydroxy-3-oxopropanoate; Threonate; L-Galactose; GDP-L-galactose; D-Glucuronolactone; beta-D-Glucuronoside; 3-Dehydro-L-threonate; L-xylo-Hexulonolactone; L-Xylulose 5-phosphate; 2-Dehydro-3-deoxy-D-xylonate; 2-Dehydro-3-deoxy-D-glucarate; 1-Phospho-alpha-D-galacturonate; (4R,5S)-4,5,6-Trihydroxy-2,3-dioxohexanoate; D-Glucuronate 1-phosphate; L-Xylonate; L-Lyxonate; Dehydroascorbate; Dehydro-D-arabinono-1,4-lactone; 3-Dehydro-L-gulonate 6-phosphate; L-Gulose; L-Gulose 1-phosphate; GDP-L-gulose; beta-L-Galactose 1-phosphate; L-Galactonate; L-Ascorbate 6-phosphate; D-Galactaro-1,5-lactone; D-Galactaro-1,4-lactone; L-Galactono-1,5-lactone

[Modules complete in this genome]
- Ascorbate degradation, ascorbate => D-xylulose-5P (M00550)
- UDP-GlcA/GalA biosynthesis, UDP-Glc => UDP-GlcA => UDP-GalA (M00999)

[Related pathways]
- Citrate cycle (TCA cycle); Pentose and glucuronate interconversions; Fructose and mannose metabolism; Amino sugar and nucleotide sugar metabolism; Glyoxylate and dicarboxylate metabolism
